Organism: Nitrosomonas cryotolerans ATCC 49181. Proteins placed by automatic annotation (unreviewed entries).

Sub-pathway: L-tryptophan from chorismate
Step 1 of 5: anthranilate synthase (EC 4.1.3.27). Genes: trpE (SAMN02743940_2395, A0A1N6J8E7)
  chorismate + L-glutamine = anthranilate + pyruvate + L-glutamate + H(+) [RHEA:21732]
Step 2 of 5: anthranilate phosphoribosyltransferase (EC 2.4.2.18). Genes: trpD (SAMN02743940_1864, A0A1N6IJS7)
  N-(5-phospho-beta-D-ribosyl)anthranilate + diphosphate = 5-phospho-alpha-D-ribose 1-diphosphate + anthranilate [RHEA:11768]
Step 3 of 5: phosphoribosylanthranilate isomerase (EC 5.3.1.24). Genes: trpF (SAMN02743940_1774, A0A1N6IFJ5)
  N-(5-phospho-beta-D-ribosyl)anthranilate = 1-(2-carboxyphenylamino)-1-deoxy-D-ribulose 5-phosphate [RHEA:21540]
Step 4 of 5: indole-3-glycerol-phosphate synthase (EC 4.1.1.48). Genes: trpC (SAMN02743940_1863, A0A1N6IJL9)
  1-(2-carboxyphenylamino)-1-deoxy-D-ribulose 5-phosphate + H(+) = (1S,2R)-1-C-(indol-3-yl)glycerol 3-phosphate + CO2 + H2O [RHEA:23476]
Step 5 of 5: tryptophan synthase (EC 4.2.1.20). Genes: trpA (SAMN02743940_1776, A0A1N6IFP4), trpB (SAMN02743940_1775, A0A1N6IFT0)
  (1S,2R)-1-C-(indol-3-yl)glycerol 3-phosphate + L-serine = D-glyceraldehyde 3-phosphate + L-tryptophan + H2O [RHEA:10532]

Pathway: L-tryptophan biosynthesis (amino-acid biosynthesis) in Nitrosomonas cryotolerans ATCC 49181.
